Organism: Rattus norvegicus (translated from human by orthology)
Evidence: text mining, prediction, high-throughput screens or automatic expansion of pathway diagrams; not curated as such by hand

Text-mined or predicted regulation:
1. Transcription factors without a cited paper, each regulates transcription of [this gene product]: A0A8I5ZMQ8, A6IHU9, Ets1 [PAZAR, DoRothEA confidence D]; Esr2 [JASPAR, ReMap, DoRothEA confidence C]

Target: Lca5l
Identifier: A0A8I6AG60